A KEGG organism pathway
Organism: Desulfurella acetivorans (Prokaryotes > Bacteria > Campylobacterota > Desulfurella)
The steps and any description are KEGG's general ones. This genome's genes are matched to them by orthology.

Reaction sequence 1 (genes listed for only part of it):
Step 1: Tetrahydrofolate <=> 5,10-Methylenetetrahydrofolate. 5,10-Methylenetetrahydrofolate + Glycine + H2O <=> Tetrahydrofolate + L-Serine (R00945, EC 2.1.2.1). Catalysed by glycine hydroxymethyltransferase: glyA (DESACE_02930).
Step 2: 5,10-Methylenetetrahydrofolate <=> 5,10-Methenyltetrahydrofolate. 5,10-Methylenetetrahydrofolate + NADP+ <=> 5,10-Methenyltetrahydrofolate + NADPH (R01220, EC 1.5.1.5). Catalysed by methylenetetrahydrofolate dehydrogenase (NADP+) / methenyltetrahydrofolate cyclohydrolase: DESACE_01370.
Step 3: 5,10-Methenyltetrahydrofolate <=> 10-Formyltetrahydrofolate. 5,10-Methenyltetrahydrofolate + H2O <=> 10-Formyltetrahydrofolate + H+ (R01655, EC 3.5.4.9). Catalysed by methylenetetrahydrofolate dehydrogenase (NADP+) / methenyltetrahydrofolate cyclohydrolase: DESACE_01370.
Step 4: 10-Formyltetrahydrofolate <=> Tetrahydrofolate. Reaction R00943. No gene is listed for this step.

Further reactions:
5-Methyltetrahydrofolate <=> Tetrahydrofolate. 5-Methyltetrahydrofolate + L-Homocysteine <=> Tetrahydrofolate + L-Methionine (R00946, EC 2.1.1.13). Catalysed by 5-methyltetrahydrofolate--homocysteine methyltransferase: DESACE_03895.
5,10-Methylenetetrahydrofolate <=> Tetrahydrofolate. 5,10-Methylenetetrahydrofolate + dUMP + NADPH + H+ <=> Tetrahydrofolate + dTMP + NADP+ (R06613, EC 2.1.1.148). Catalysed by thymidylate synthase (FAD): DESACE_05360.
Folinic acid => 5,10-Methenyltetrahydrofolate. ATP + Folinic acid + H+ <=> ADP + Orthophosphate + 5,10-Methenyltetrahydrofolate (R02301, EC 6.3.3.2). Catalysed by 5-formyltetrahydrofolate cyclo-ligase: DESACE_02205.
5,10-Methenyltetrahydrofolate => Tetrahydrofolate. 5'-Phosphoribosylglycinamide + 5,10-Methenyltetrahydrofolate + H2O <=> 5'-Phosphoribosyl-N-formylglycinamide + Tetrahydrofolate (R04326, EC 2.1.2.2). Catalysed by phosphoribosylglycinamide formyltransferase 1: DESACE_08265.
10-Formyltetrahydrofolate => Tetrahydrofolate. L-Methionyl-tRNA + 10-Formyltetrahydrofolate <=> Tetrahydrofolate + N-Formylmethionyl-tRNA (R03940, EC 2.1.2.9). Catalysed by methionyl-tRNA formyltransferase: DESACE_07050, DESACE_08445.
10-Formyltetrahydrofolate <=> Tetrahydrofolate. 10-Formyltetrahydrofolate + 5'-Phosphoribosylglycinamide <=> Tetrahydrofolate + 5'-Phosphoribosyl-N-formylglycinamide (R04325, EC 2.1.2.2). Catalysed by phosphoribosylglycinamide formyltransferase 1: DESACE_08265.
10-Formyltetrahydrofolate <=> Tetrahydrofolate. 10-Formyltetrahydrofolate + 1-(5'-Phosphoribosyl)-5-amino-4-imidazolecarboxamide <=> Tetrahydrofolate + 1-(5'-Phosphoribosyl)-5-formamido-4-imidazolecarboxamide (R04560, EC 2.1.2.3). Catalysed by phosphoribosylaminoimidazolecarboxamide formyltransferase / IMP cyclohydrolase: DESACE_04990.

Compounds on the reference map, across all species:
Tetrahydrofolate; 5,10-Methylenetetrahydrofolate; 10-Formyltetrahydrofolate; Dihydrofolate; 5-Methyltetrahydrofolate; 5,10-Methenyltetrahydrofolate; Folate; 5-Formiminotetrahydrofolate; Folinic acid

This pathway is One carbon pool by folate - Desulfurella acetivorans.
KEGG pathway dav00670
Class: Metabolism > Metabolism of cofactors and vitamins

Related pathways:
Folate biosynthesis
